One subsystem of AGORA2 Centipeda periodontii DSM 2778, a genome-scale metabolic model of Centipeda periodontii DSM 2778, version 2.01: 240 reactions (part 1 of 2).

- meso-2,6-Diaminoheptanedioate [extracellular space] <-> meso-2,6-Diaminoheptanedioate [periplasm]. meso-2,6-Diaminoheptanedioate diffusion extracellular to periplasm, no gene assigned.
- meso-2,6-Diaminoheptanedioate [periplasm] + ATP [cytosol] + H2O [cytosol] -> meso-2,6-Diaminoheptanedioate [cytosol] + ADP [cytosol] + H+ [cytosol] + phosphate [cytosol]. M-diaminopimelic acid ABC transport, periplasmatic, no gene assigned.
- 7-Aminoclonazepam [extracellular space] <-> 7-Aminoclonazepam [periplasm]. 7-Aminoclonazepam diffusion extracellular to periplasm, no gene assigned.
- 7-Aminoclonazepam [periplasm] <-> 7-Aminoclonazepam [cytosol]. 7-Aminoclonazepam transport, reversible, hypothetical reaction, periplasmatic, no gene assigned.
- N-acetyl-D-glucosamine [extracellular space] <-> N-acetyl-D-glucosamine [periplasm]. N-acetyl-D-glucosamine diffusion extracellular to periplasm, no gene assigned.
- N-acetyl-D-glucosamine [periplasm] + Phosphoenolpyruvate [cytosol] -> N-acetyl-D-glucosamine 6-phosphate(2-) [cytosol] + Pyruvate [cytosol]. N-Acetyl-D-glucosamine transport via PEP:Pyr PTS, periplasmatic, no gene assigned.
- Acetate [extracellular space] <-> Acetate [periplasm]. acetate diffusion extracellular to periplasm, no gene assigned.
- Acetate [periplasm] <-> Acetate [cytosol]. acetate transporter, periplasmatic, no gene assigned.
- Adenosylcobalamin [extracellular space] <-> Adenosylcobalamin [periplasm]. Adenosylcobalamin diffusion extracellular to periplasm, no gene assigned.
- Adenosylcobalamin [periplasm] + ATP [cytosol] + H2O [cytosol] -> Adenosylcobalamin [cytosol] + ADP [cytosol] + H+ [cytosol] + phosphate [cytosol]. Adenosylcobalamin transport via ABC system, periplasmatic, no gene assigned.
- 2-Oxoglutarate [extracellular space] <-> 2-Oxoglutarate [periplasm]. 2-Oxoglutarate diffusion extracellular to periplasm, no gene assigned.
- 2-Oxoglutarate [periplasm] + H+ [periplasm] <-> 2-Oxoglutarate [cytosol] + H+ [cytosol]. 2-oxoglutarate reversible transport via symport, periplasmatic, no gene assigned.
- L-alanyl-L-aspartate [extracellular space] <-> L-alanyl-L-aspartate [periplasm]. L-alanyl-L-aspartate diffusion extracellular to periplasm, no gene assigned.
- L-alanyl-L-aspartate [periplasm] + ATP [cytosol] + H2O [cytosol] -> ADP [cytosol] + L-alanyl-L-aspartate [cytosol] + H+ [cytosol] + phosphate [cytosol]. L-alanyl-L-aspartate transport via ABC system, periplasmatic, no gene assigned.
- L-alanyl-L-glutamine [extracellular space] <-> L-alanyl-L-glutamine [periplasm]. L-alanyl-L-glutamine diffusion extracellular to periplasm, no gene assigned.
- L-alanyl-L-glutamine [periplasm] + ATP [cytosol] + H2O [cytosol] -> ADP [cytosol] + L-alanyl-L-glutamine [cytosol] + H+ [cytosol] + phosphate [cytosol]. L-alanyl-L-glutamine transport via ABC system, periplasmatic, no gene assigned.
- L-alanyl-L-glutamate [extracellular space] <-> L-alanyl-L-glutamate [periplasm]. L-alanyl-L-glutamate diffusion extracellular to periplasm, no gene assigned.
- L-alanyl-L-glutamate [periplasm] + ATP [cytosol] + H2O [cytosol] -> ADP [cytosol] + L-alanyl-L-glutamate [cytosol] + H+ [cytosol] + phosphate [cytosol]. L-alanyl-L-glutamate transport via ABC system, periplasmatic, no gene assigned.
- L-alanylglycine [extracellular space] <-> L-alanylglycine [periplasm]. L-alanylglycine diffusion extracellular to periplasm, no gene assigned.
- L-alanylglycine [periplasm] + ATP [cytosol] + H2O [cytosol] -> ADP [cytosol] + L-alanylglycine [cytosol] + H+ [cytosol] + phosphate [cytosol]. L-alanylglycine transport via ABC system, periplasmatic, no gene assigned.
- L-alanyl-L-histidine [extracellular space] <-> L-alanyl-L-histidine [periplasm]. L-alanyl-L-histidine diffusion extracellular to periplasm, no gene assigned.
- L-alanyl-L-histidine [periplasm] + ATP [cytosol] + H2O [cytosol] -> ADP [cytosol] + L-alanyl-L-histidine [cytosol] + H+ [cytosol] + phosphate [cytosol]. L-alanyl-L-histidine transport via ABC system, periplasmatic, no gene assigned.
- L-alanyl-L-leucine [extracellular space] <-> L-alanyl-L-leucine [periplasm]. L-alanyl-L-leucine diffusion extracellular to periplasm, no gene assigned.
- L-alanyl-L-leucine [periplasm] + ATP [cytosol] + H2O [cytosol] -> ADP [cytosol] + L-alanyl-L-leucine [cytosol] + H+ [cytosol] + phosphate [cytosol]. L-alanyl-L-leucine transport via ABC system, periplasmatic, no gene assigned.
- L-alanyl-L-threonine [extracellular space] <-> L-alanyl-L-threonine [periplasm]. L-alanyl-L-threonine diffusion extracellular to periplasm, no gene assigned.
- L-alanyl-L-threonine [periplasm] + ATP [cytosol] + H2O [cytosol] -> ADP [cytosol] + L-alanyl-L-threonine [cytosol] + H+ [cytosol] + phosphate [cytosol]. L-alanyl-L-threonine transport via ABC system, periplasmatic, no gene assigned.
- L-alanine [extracellular space] <-> L-alanine [periplasm]. L-alanine diffusion extracellular to periplasm, no gene assigned.
- L-alanine [periplasm] + Sodium [periplasm] <-> L-alanine [cytosol] + Sodium [cytosol]. Alanine-Sodium symporter, periplasmatic, no gene assigned.
- Allantoin [extracellular space] <-> Allantoin [periplasm]. Allantoin diffusion extracellular to periplasm, no gene assigned.
- Allantoin [periplasm] + H+ [periplasm] <-> Allantoin [cytosol] + H+ [cytosol]. Allatoin transport in via proton symport, periplasmatic, no gene assigned.
- 7-Amino Nitrozepam [extracellular space] <-> 7-Amino Nitrozepam [periplasm]. 7-Amino Nitrozepam diffusion extracellular to periplasm, no gene assigned.
- 7-Amino Nitrozepam [periplasm] <-> 7-Amino Nitrozepam [cytosol]. 7-Amino Nitrozepam transport, reversible, hypothetical reaction, periplasmatic, no gene assigned.
- Arbutin [extracellular space] <-> Arbutin [periplasm]. Arbutin diffusion extracellular to periplasm, no gene assigned.
- Arbutin [periplasm] + Phosphoenolpyruvate [cytosol] -> Arbutin 6-phosphate [cytosol] + Pyruvate [cytosol]. arbutin transport via PEP:Pyr PTS, periplasmatic, no gene assigned.
- L-asparagine [extracellular space] <-> L-asparagine [periplasm]. L-asparagine diffusion extracellular to periplasm, no gene assigned.
- L-asparagine [periplasm] + H+ [periplasm] <-> L-asparagine [cytosol] + H+ [cytosol]. L-asparagine reversible transport via proton symport, periplasmatic, no gene assigned.
- Biotin [extracellular space] <-> Biotin [periplasm]. Biotin diffusion extracellular to periplasm, no gene assigned.
- ATP [cytosol] + Biotin [periplasm] + H2O [cytosol] -> ADP [cytosol] + Biotin [cytosol] + H+ [cytosol] + phosphate [cytosol]. Biotin transport via ABC system, periplasmatic, no gene assigned.
- calcium(2+) [extracellular space] <-> calcium(2+) [periplasm]. calcium(2+) diffusion extracellular to periplasm (EC 3.6.3.8), no gene assigned.
- calcium(2+) [periplasm] + H+ [cytosol] -> calcium(2+) [cytosol] + H+ [periplasm]. Calcium transport via proton antiport, irreversible, periplasmatic, no gene assigned.
- Cob(I)alamin [extracellular space] <-> Cob(I)alamin [periplasm]. Cob(I)alamin diffusion extracellular to periplasm, no gene assigned.
- ATP [cytosol] + Cob(I)alamin [periplasm] + H2O [cytosol] -> ADP [cytosol] + Cob(I)alamin [cytosol] + H+ [cytosol] + phosphate [cytosol]. Cob(1)alamin transport via ABC system, periplasmatic (EC 3.6.3.33), no gene assigned.
- Cob(II)alamin [extracellular space] <-> Cob(II)alamin [periplasm]. Cob(II)alamin diffusion extracellular to periplasm, no gene assigned.
- ATP [cytosol] + Cob(II)alamin [periplasm] + H2O [cytosol] -> ADP [cytosol] + Cob(II)alamin [cytosol] + H+ [cytosol] + phosphate [cytosol]. Cob(II)alamin transport via ABC system, periplasmatic, no gene assigned.
- ATP [cytosol] + Cadmium [cytosol] + H2O [cytosol] -> ADP [cytosol] + Cadmium [periplasm] + H+ [cytosol] + phosphate [cytosol]. cadmium transport out via ABC system, periplasmatic, no gene assigned.
- Cadmium [extracellular space] <-> Cadmium [periplasm]. Cadmium diffusion extracellular to periplasm, no gene assigned.
- L-cysteinylglycine [extracellular space] <-> L-cysteinylglycine [periplasm]. L-cysteinylglycine diffusion extracellular to periplasm, no gene assigned.
- ATP [cytosol] + L-cysteinylglycine [periplasm] + H2O [cytosol] -> ADP [cytosol] + L-cysteinylglycine [cytosol] + H+ [cytosol] + phosphate [cytosol]. L-cysteinylglycine transport via ABC system, periplasmatic, no gene assigned.
- Chloramphenicol [extracellular space] <-> Chloramphenicol [periplasm]. Chloramphenicol diffusion extracellular to periplasm, no gene assigned.
- Chloramphenicol [periplasm] <-> Chloramphenicol [cytosol]. Chloramphenicol transport, reversible, hypothetical reaction, periplasmatic, no gene assigned.
- Chloride [extracellular space] <-> Chloride [periplasm]. Chloride diffusion extracellular to periplasm, no gene assigned.
- Chloride [periplasm] <-> Chloride [cytosol]. Major Facilitator(MFS) TCDB:2.A.1.14.6, periplasmatic, no gene assigned.
- CO2 [extracellular space] <-> CO2 [periplasm]. carbon dioxide diffusion extracellular to periplasm, no gene assigned.
- CO2 [periplasm] <-> CO2 [cytosol]. CO2 Transporter via Diffusion, periplasmatic, no gene assigned.
- Co2+ [extracellular space] <-> Co2+ [periplasm]. Co2+ diffusion extracellular to periplasm, no gene assigned.
- Co2+ [cytosol] <-> Co2+ [periplasm]. cobalt transport in/out via permease (no H+), periplasmatic, no gene assigned.
- cytosine [extracellular space] <-> cytosine [periplasm]. cytosine diffusion extracellular to periplasm, no gene assigned.
- cytosine [periplasm] + H+ [periplasm] <-> cytosine [cytosol] + H+ [cytosol]. cytosine transport inout via proton symporter, periplasmatic, no gene assigned.
- Cu2+ [extracellular space] <-> Cu2+ [periplasm]. Cu2+ diffusion extracellular to periplasm, no gene assigned.
- ATP [cytosol] + Cu2+ [periplasm] + H2O [cytosol] -> ADP [cytosol] + Cu2+ [cytosol] + H+ [cytosol] + phosphate [cytosol]. Copper transport via ABC system, periplasmatic, no gene assigned.
- ATP [cytosol] + Cu2+ [cytosol] + H2O [cytosol] -> ADP [cytosol] + Cu2+ [periplasm] + H+ [cytosol] + phosphate [cytosol]. Copper export via ATPase, periplasmatic, no gene assigned.
- Clonazepam [extracellular space] <-> Clonazepam [periplasm]. Clonazepam diffusion extracellular to periplasm, no gene assigned.
- Clonazepam [periplasm] <-> Clonazepam [cytosol]. Clonazepam transport, reversible, hypothetical reaction, periplasmatic, no gene assigned.
- Gemcitabine [extracellular space] <-> Gemcitabine [periplasm]. Gemcitabine diffusion extracellular to periplasm, no gene assigned.
- ATP [cytosol] + Gemcitabine [periplasm] + H2O [cytosol] -> ADP [cytosol] + Gemcitabine [cytosol] + H+ [cytosol] + phosphate [cytosol]. Gemcitabine (2,2-difluorodeoxycytidine) Purine nucleoside ABC transporter, periplasmatic, no gene assigned.
- 2,2-Difluorodeoxyuridine [cytosol] -> 2,2-Difluorodeoxyuridine [periplasm]. 2,2-Difluorodeoxyuridine export, periplasmatic, no gene assigned.
- 2,2-Difluorodeoxyuridine [extracellular space] <-> 2,2-Difluorodeoxyuridine [periplasm]. 2,2-Difluorodeoxyuridine diffusion extracellular to periplasm, no gene assigned.
- Fe2+ [extracellular space] <-> Fe2+ [periplasm]. Fe2+ diffusion extracellular to periplasm, no gene assigned.
- ATP [cytosol] + Fe2+ [periplasm] + H2O [cytosol] -> ADP [cytosol] + Fe2+ [cytosol] + H+ [cytosol] + phosphate [cytosol]. iron (II) transport via ABC system, periplasmatic, no gene assigned.
- Fe3+ [extracellular space] <-> Fe3+ [periplasm]. Fe3+ diffusion extracellular to periplasm, no gene assigned.
- ATP [cytosol] + Fe3+ [periplasm] + H2O [cytosol] -> ADP [cytosol] + Fe3+ [cytosol] + H+ [cytosol] + phosphate [cytosol]. iron (III) transport via ABC system, periplasmatic (EC 3.6.3.30), no gene assigned.
- Folate [extracellular space] <-> Folate [periplasm]. Folate diffusion extracellular to periplasm, no gene assigned.
- Folate [periplasm] + H+ [periplasm] <-> Folate [cytosol] + H+ [cytosol]. FOLt, periplasmatic, no gene assigned.
- Formate [extracellular space] <-> Formate [periplasm]. Formate diffusion extracellular to periplasm, no gene assigned.
- Formate [periplasm] <-> Formate [cytosol]. formate transport via diffusion, periplasmatic, no gene assigned.
- D-Fructose [extracellular space] <-> D-Fructose [periplasm]. D-Fructose diffusion extracellular to periplasm, no gene assigned.
- D-Fructose [periplasm] + Phosphoenolpyruvate [cytosol] -> D-Fructose 1-phosphate [cytosol] + Pyruvate [cytosol]. D-fructose transport via PEP:Pyr PTS, periplasmatic, no gene assigned.
- Fumarate [extracellular space] <-> Fumarate [periplasm]. Fumarate diffusion extracellular to periplasm, no gene assigned.
- Fumarate [periplasm] + H+ [periplasm] -> Fumarate [cytosol] + H+ [cytosol]. fumarate irreversible transport via symport, periplasmatic, no gene assigned.
- galactitol [extracellular space] <-> galactitol [periplasm]. galactitol diffusion extracellular to periplasm, no gene assigned.
- galactitol [periplasm] + Phosphoenolpyruvate [cytosol] -> Galactitol 1-phosphate [cytosol] + Pyruvate [cytosol]. Galactitol transport via PEP:Pyr PTS, periplasmatic, no gene assigned.
- D-Galactose [extracellular space] <-> D-Galactose [periplasm]. D-Galactose diffusion extracellular to periplasm, no gene assigned.
- ATP [cytosol] + D-Galactose [periplasm] + H2O [cytosol] -> ADP [cytosol] + D-Galactose [cytosol] + H+ [cytosol] + phosphate [cytosol]. D-galactose transport via ABC system, periplasmatic (EC 3.6.3.17), no gene assigned.
- D-Galactose [periplasm] <-> D-Galactose [cytosol]. Galactose Transport (Uniport), periplasmatic, no gene assigned.
- D-Glucosamine [extracellular space] <-> D-Glucosamine [periplasm]. D-Glucosamine diffusion extracellular to periplasm, no gene assigned.
- D-Glucosamine [periplasm] + Phosphoenolpyruvate [cytosol] -> D-Glucosamine 6-phosphate [cytosol] + Pyruvate [cytosol]. D-glucosamine transport via PEP:Pyr PTS, periplasmatic, no gene assigned.
- D-gluconate [extracellular space] <-> D-gluconate [periplasm]. D-gluconate diffusion extracellular to periplasm, no gene assigned.
- D-gluconate [periplasm] + H+ [periplasm] <-> D-gluconate [cytosol] + H+ [cytosol]. D-gluconate transport via proton symport, reversible, periplasmatic, no gene assigned.
- D-glucose [extracellular space] <-> D-glucose [periplasm]. D-glucose diffusion extracellular to periplasm, no gene assigned.
- ATP [cytosol] + D-glucose [periplasm] + H2O [cytosol] -> ADP [cytosol] + D-glucose [cytosol] + H+ [cytosol] + phosphate [cytosol]. D-glucose transport via ABC system, periplasmatic (EC 3.6.3.17), no gene assigned.
- D-glucose [periplasm] + Phosphoenolpyruvate [cytosol] -> D-Glucose 6-phosphate [cytosol] + Pyruvate [cytosol]. D-glucose transport via PEP:Pyr PTS, periplasmatic, no gene assigned.
- L-glutamine [extracellular space] <-> L-glutamine [periplasm]. L-glutamine diffusion extracellular to periplasm, no gene assigned.
- ATP [cytosol] + L-glutamine [periplasm] + H2O [cytosol] -> ADP [cytosol] + L-glutamine [cytosol] + H+ [cytosol] + phosphate [cytosol]. L-glutamine transport via ABC system, periplasmatic (EC 3.6.3.21), no gene assigned.
- Glycyl-L-asparagine [extracellular space] <-> Glycyl-L-asparagine [periplasm]. Glycyl-L-asparagine diffusion extracellular to periplasm, no gene assigned.
- ATP [cytosol] + Glycyl-L-asparagine [periplasm] + H2O [cytosol] -> ADP [cytosol] + Glycyl-L-asparagine [cytosol] + H+ [cytosol] + phosphate [cytosol]. Glycyl-L-asparagine transport via ABC system, periplasmatic, no gene assigned.
- Glycyl-L-aspartate [extracellular space] <-> Glycyl-L-aspartate [periplasm]. Glycyl-L-aspartate diffusion extracellular to periplasm, no gene assigned.
- ATP [cytosol] + Glycyl-L-aspartate [periplasm] + H2O [cytosol] -> ADP [cytosol] + Glycyl-L-aspartate [cytosol] + H+ [cytosol] + phosphate [cytosol]. Glycyl-L-aspartate transport via ABC system, periplasmatic, no gene assigned.
- Gly-Cys [extracellular space] <-> Gly-Cys [periplasm]. Gly-Cys diffusion extracellular to periplasm, no gene assigned.
- ATP [cytosol] + Gly-Cys [periplasm] + H2O [cytosol] -> ADP [cytosol] + Gly-Cys [cytosol] + H+ [cytosol] + phosphate [cytosol]. Gly-Cys ABC transporter, periplasmatic, no gene assigned.
- Glycerol [extracellular space] <-> Glycerol [periplasm]. Glycerol diffusion extracellular to periplasm, no gene assigned.
- Glycerol [cytosol] <-> Glycerol [periplasm]. Glycerol Transport via Channel, periplasmatic, no gene assigned.
- Glycyl-L-glutamine [extracellular space] <-> Glycyl-L-glutamine [periplasm]. Glycyl-L-glutamine diffusion extracellular to periplasm, no gene assigned.
- ATP [cytosol] + Glycyl-L-glutamine [periplasm] + H2O [cytosol] -> ADP [cytosol] + Glycyl-L-glutamine [cytosol] + H+ [cytosol] + phosphate [cytosol]. Glycyl-L-glutamine transport via ABC system, periplasmatic, no gene assigned.
- Glycyl-L-glutamate [extracellular space] <-> Glycyl-L-glutamate [periplasm]. Glycyl-L-glutamate diffusion extracellular to periplasm, no gene assigned.
- ATP [cytosol] + Glycyl-L-glutamate [periplasm] + H2O [cytosol] -> ADP [cytosol] + Glycyl-L-glutamate [cytosol] + H+ [cytosol] + phosphate [cytosol]. Glycyl-L-glutamate transport via ABC system, periplasmatic, no gene assigned.
- Glycylleucine [extracellular space] <-> Glycylleucine [periplasm]. Glycylleucine diffusion extracellular to periplasm, no gene assigned.
- Glycylleucine [periplasm] + H+ [periplasm] -> Glycylleucine [cytosol] + H+ [cytosol]. Transport of Glycylleucine by the Apical Pept1 Amino Acid Transporters, periplasmatic, no gene assigned.
- Glycyl-L-methionine [extracellular space] <-> Glycyl-L-methionine [periplasm]. Glycyl-L-methionine diffusion extracellular to periplasm, no gene assigned.
- ATP [cytosol] + Glycyl-L-methionine [periplasm] + H2O [cytosol] -> ADP [cytosol] + Glycyl-L-methionine [cytosol] + H+ [cytosol] + phosphate [cytosol]. Glycyl-L-methionine transport via ABC system, periplasmatic, no gene assigned.
- Glycylphenylalanine [extracellular space] <-> Glycylphenylalanine [periplasm]. Glycylphenylalanine diffusion extracellular to periplasm, no gene assigned.
- ATP [cytosol] + Glycylphenylalanine [periplasm] + H2O [cytosol] -> ADP [cytosol] + Glycylphenylalanine [cytosol] + H+ [cytosol] + phosphate [cytosol]. Glycyl-L-phenylalanine transport via ABC system, periplasmatic, no gene assigned.
- Glycylproline [extracellular space] <-> Glycylproline [periplasm]. Glycylproline diffusion extracellular to periplasm, no gene assigned.
- ATP [cytosol] + Glycylproline [periplasm] + H2O [cytosol] -> ADP [cytosol] + Glycylproline [cytosol] + H+ [cytosol] + phosphate [cytosol]. Glycyl-L-proline transport via ABC system, periplasmatic, no gene assigned.
- Glycyl-L-tyrosine [extracellular space] <-> Glycyl-L-tyrosine [periplasm]. Glycyl-L-tyrosine diffusion extracellular to periplasm, no gene assigned.
- ATP [cytosol] + Glycyl-L-tyrosine [periplasm] + H2O [cytosol] -> ADP [cytosol] + Glycyl-L-tyrosine [cytosol] + H+ [cytosol] + phosphate [cytosol]. Glycyl-L-tyrosine transport via ABC system, periplasmatic, no gene assigned.
- H2O [extracellular space] <-> H2O [periplasm]. Water diffusion extracellular to periplasm, no gene assigned.
- H2O [periplasm] <-> H2O [cytosol]. H2O Transport via Diffusion, periplasmatic, no gene assigned.
- ATP [cytosol] + H2O [cytosol] + Hg2+ [cytosol] -> ADP [cytosol] + H+ [cytosol] + Hg2+ [periplasm] + phosphate [cytosol]. Mercury (Hg+2) ABC transporter, periplasmatic, no gene assigned.

Subsystem: Transport, periplasmatic